L-kynurenine degradation in Aeromicrobium endophyticum

Class: Amino-acid degradation. Proteins placed by automatic annotation (unreviewed entries).

Sub-pathway: L-alanine and anthranilate from L-kynurenine
Step 1 of 1: kynureninase (EC 3.7.1.3). Genes: kynU (DX116_11490, A0A371P1I8)
  L-kynurenine + H2O = anthranilate + L-alanine + H(+) [RHEA:16813]
  3-hydroxy-L-kynurenine + H2O = 3-hydroxyanthranilate + L-alanine + H(+) [RHEA:25143]
